Pathway: Phenazine biosynthesis - Leisingera sp. NJS204
KEGG pathway lej00405
Organism: Leisingera sp. NJS204 (Prokaryotes > Bacteria > Alphaproteobacteria > Leisingera)
The steps and any description are KEGG's general ones. This genome's genes are matched to them by orthology.
Class: Metabolism > Biosynthesis of other secondary metabolites

[Reactions]
5-Methylphenazine-1-carboxylate => Pyocyanine. 5-Methylphenazine-1-carboxylate + NADH + Oxygen <=> Pyocyanine + NAD+ + CO2 + H2O (R11346, EC 1.14.13.218). Catalysed by 5-methylphenazine-1-carboxylate 1-monooxygenase: ETW24_18490.
Chorismate => Anthranilate. Chorismate + L-Glutamine <=> Anthranilate + Pyruvate + L-Glutamate (R00986, EC 4.1.3.27). Catalysed by anthranilate synthase component I: ETW24_10075; anthranilate synthase component II: ETW24_10090.
Phenazine-1-carboxylate => 1-Hydroxyphenazine. Phenazine-1-carboxylate + NADH + Oxygen + H+ <=> 1-Hydroxyphenazine + NAD+ + CO2 + H2O (R11578, EC 1.14.13.218). Catalysed by 5-methylphenazine-1-carboxylate 1-monooxygenase: ETW24_18490.
